Fatty acid biosynthesis in Aspergillus steynii IBT 23096

Class: Lipid metabolism. Proteins placed by automatic annotation (unreviewed entries).

Member: very-long-chain (3R)-3-hydroxyacyl-CoA dehydratase (EC 4.2.1.134). Genes: P170DRAFT_462842 (A0A2I2GJJ2), P170DRAFT_505575 (A0A2I2GPY0)
  a very-long-chain (3R)-3-hydroxyacyl-CoA = a very-long-chain (2E)-enoyl-CoA + H2O [RHEA:45812]
Member: very-long-chain 3-oxoacyl-CoA reductase (EC 1.1.1.330). Genes: P170DRAFT_410325 (A0A2I2G4X4)
  a very-long-chain (3R)-3-hydroxyacyl-CoA + NADP(+) = a very-long-chain 3-oxoacyl-CoA + NADPH + H(+) [RHEA:48680]
